A KEGG organism pathway
Organism: Acidovorax sacchari (Prokaryotes > Bacteria > Betaproteobacteria > Acidovorax)
Derived from the reference map by orthology, which does not show that the pathway is active here.
Only part of this genome's gene assignments is listed here.

## Reactions
* L-Methionine => S-Adenosyl-L-methionine. Orthophosphate + Diphosphate + S-Adenosyl-L-methionine <=> ATP + L-Methionine + H2O (R00177, EC 2.5.1.6). Catalysed by S-adenosylmethionine synthetase: metK (AVXHC19_09960).
* 3-Dehydroshikimate => 3,5-Dehydroshikimate. 3-Dehydroshikimate + NADP+ <=> 3,5-Dehydroshikimate + NADPH + H+ (R12885, EC 1.1.1.25). Catalysed by shikimate dehydrogenase: aroE (AVXHC19_08130).

Name of this pathway: Biosynthesis of various plant secondary metabolites - Acidovorax sacchari
KEGG pathway asah00999
Class: Metabolism > Biosynthesis of other secondary metabolites
